Hexose metabolism in Candidatus Pantoea soli

Class: Carbohydrate metabolism. Proteins placed by automatic annotation (unreviewed entries).

Member: aldose 1-epimerase (EC 5.1.3.3). Genes: galM (D8B20_05485, A0A518XAZ1)
  alpha-D-glucose = beta-D-glucose [RHEA:10264]
